A KEGG organism pathway
Organism: Tuanshanicoccus yangjingiae (Prokaryotes > Bacteria > Bacilli > Tuanshanicoccus)
The steps and any description are KEGG's general ones. This genome's genes are matched to them by orthology.
Only part of this genome's gene assignments is listed here.

[Genes]
  dnaK (JDW14_05860): molecular chaperone DnaK [K04043]
  groL (JDW14_08505): chaperonin GroEL [K04077; EC 5.6.1.7]

This pathway is Integrated stress response (ISR) signaling pathway - Tuanshanicoccus yangjingiae.
KEGG pathway tya04156
Class: Cellular Processes > Cell growth and death
